A KEGG organism pathway
Organism: Lederbergia lenta (Prokaryotes > Bacteria > Bacilli > Lederbergia)
Projected from a reference pathway through KEGG orthologs, so not all of it need apply to this organism.

Genes:
  secA (NCTC4824_03472): preprotein translocase subunit SecA [K03070; EC 7.4.2.8]
  secE (NCTC4824_00124): preprotein translocase subunit SecE [K03073]
  secG (NCTC4824_03406): preprotein translocase subunit SecG [K03075]
  secY (NCTC4824_00160): preprotein translocase subunit SecY [K03076]
  sipT (NCTC4824_00676): signal peptidase I [K03100; EC 3.4.21.89]
  spsB (NCTC4824_02687): signal peptidase I [K03100; EC 3.4.21.89]
  lspA (NCTC4824_02733): signal peptidase II [K03101; EC 3.4.23.36]
  ffh (NCTC4824_02694): signal recognition particle subunit SRP54 [K03106; EC 3.6.5.4]
  ftsY (NCTC4824_02696): fused signal recognition particle receptor [K03110]
  tatAd (NCTC4824_00649): sec-independent protein translocase protein TatA [K03116]
  tatA (NCTC4824_00776): sec-independent protein translocase protein TatA [K03116]
  tatCY (NCTC4824_00648): sec-independent protein translocase protein TatC [K03118]
  tatC (NCTC4824_00777): sec-independent protein translocase protein TatC [K03118]
  yajC (NCTC4824_01571): preprotein translocase subunit YajC [K03210]
  misCB (NCTC4824_00517): YidC/Oxa1 family membrane protein insertase [K03217]
  misCA (NCTC4824_04295): YidC/Oxa1 family membrane protein insertase [K03217]
  secDF (NCTC4824_01576): SecD/SecF fusion protein [K12257]
  sipW_1 (NCTC4824_01126): signal peptidase I [K13280; EC 3.4.21.89]
  sipW_2 (NCTC4824_03753): signal peptidase I [K13280; EC 3.4.21.89]

This pathway is Protein export - Lederbergia lenta.
KEGG pathway blen03060
Class: Genetic Information Processing > Folding, sorting and degradation
